SYNGR1
Organism: Homo sapiens
Evidence: text mining, prediction, high-throughput screens or automatic expansion of pathway diagrams; not curated as such by hand
Identifier: O43759
Protein name: Synaptogyrin-1

Text-mined or predicted regulation:
- Transcription factors without a cited paper, each regulates transcription of SYNGR1: CEBPA, CTCF, E2F1, EGR1, ESR1, ETS1, FOS, FOXA1, HNF4A, MITF, TFAP2C [PAZAR, DoRothEA confidence D]; E2F4 [RegNetwork, TRED, DoRothEA confidence D]; ZNF197 [ReMap, DoRothEA confidence D]